# Ubiquinone and other terpenoid-quinone biosynthesis - Lacrimispora sinapis
KEGG pathway lsia00130
Organism: Lacrimispora sinapis (Prokaryotes > Bacteria > Clostridia > Lacrimispora)
Projected from a reference pathway through KEGG orthologs, so not all of it need apply to this organism.
Only part of this genome's gene assignments is listed here.
Class: Metabolism > Metabolism of cofactors and vitamins

[Reactions]
* Isochorismate => 2-Succinyl-5-enolpyruvyl-6-hydroxy-3-cyclohexene-1-carboxylate. Isochorismate + 2-Oxoglutarate <=> 2-Succinyl-5-enolpyruvyl-6-hydroxy-3-cyclohexene-1-carboxylate + CO2 (R08165, EC 2.2.1.9). Catalysed by 2-succinyl-5-enolpyruvyl-6-hydroxy-3-cyclohexene-1-carboxylate synthase: VIG27_14630.
